Pathway: Lysine degradation - Pediococcus claussenii
KEGG pathway pce00310
Organism: Pediococcus claussenii (Prokaryotes > Bacteria > Bacilli > Pediococcus)
The steps and any description are KEGG's general ones. This genome's genes are matched to them by orthology.
Class: Metabolism > Amino acid metabolism

## Reactions
- 5-Oxopentanoate <=> Glutarate. 5-Oxopentanoate + NAD+ + H2O <=> Glutarate + NADH + H+ (R02401, EC 1.2.1.20). Catalysed by succinate-semialdehyde dehydrogenase / glutarate-semialdehyde dehydrogenase: PECL_637.
- Acetoacetyl-CoA => Acetyl-CoA. 2 Acetyl-CoA <=> CoA + Acetoacetyl-CoA (R00238, EC 2.3.1.9). Catalysed by acetyl-CoA C-acetyltransferase: thlA (PECL_1606).
